Peptidoglycan recycling in Thioalkalivibrio sulfidiphilus HL-EbGr7

Class: Cell wall biogenesis. Proteins placed by automatic annotation (unreviewed entries).

Member: anhydro-N-acetylmuramic acid kinase (EC 2.7.1.170). Genes: anmK (Tgr7_2407, B8GLD0)
  1,6-anhydro-N-acetyl-beta-muramate + ATP + H2O = N-acetyl-D-muramate 6-phosphate + ADP + H(+) [RHEA:24952]
Member: UDP-N-acetylmuramate L-alanyl-gamma-D-glutamyl-meso-2,6-diaminoheptanedioate ligase (EC 6.3.2.45). Genes: mpl (Tgr7_2447, B8GLH0)
  UDP-N-acetyl-alpha-D-muramate + L-alanyl-gamma-D-glutamyl-meso-2,6-diaminopimelate + ATP = UDP-N-acetyl-alpha-D-muramoyl-L-alanyl-gamma-D-glutamyl-meso-2,6-diaminopimelate + ADP + phosphate + H(+) [RHEA:29563]
